A KEGG organism pathway
Organism: Candidatus Electrothrix laxa (Prokaryotes > Bacteria > Thermodesulfobacteriota > Electrothrix)
The steps and any description are KEGG's general ones. This genome's genes are matched to them by orthology.
Only part of this genome's gene assignments is listed here.

[Genes]
KKHLCK_01885: UDP-GlcNAc:undecaprenyl-phosphate GlcNAc-1-phosphate transferase [K02851; EC 2.7.8.33, 2.7.8.35]

Name of this pathway: O-Antigen repeat unit biosynthesis - Candidatus Electrothrix laxa
KEGG pathway elax00542
Class: Metabolism > Glycan biosynthesis and metabolism
